Lipopolysaccharide Biosynthesis / Recycling in Celeribacter ethanolicus NH195
Subsystem of EMBL GEMs Celeribacter ethanolicus NH195, a genome-scale metabolic model of Celeribacter ethanolicus NH195. It holds 11 reactions and 9 genes.
The model file names no subsystems; reactions are grouped by the subsystem or pathway that their identifiers have in BiGG, VMH, KEGG or MetaCyc, so a group may be only a fragment of its pathway.

reaction | equation | compartment | EC | gene rule | PMID
3-deoxy -D-manno-octulosonic -acid 8-phosphate synthase | D-Arabinose 5-phosphate + H2O + Phosphoenolpyruvate -> 3-Deoxy-D-manno-octulosonate 8-phosphate + Phosphate | cytosol | 2.5.1.55 | WP_066701704.1 | -
3-deoxy-manno-octulosonate-8-phosphatase | H2O + 3-Deoxy-D-manno-octulosonate 8-phosphate -> 3-Deoxy-D-manno-2-octulosonate + Phosphate | cytosol | 3.1.3.45 | - | -
3-deoxy-manno-octulosonate cytidylyltransferase | CTP + 3-Deoxy-D-manno-2-octulosonate -> CMP-3-deoxy-D-manno-octulosonate + Diphosphate | cytosol | 2.7.7.38 | WP_066703346.1 | -
3-deoxy-D-manno-octulosonic acid transferase | CMP-3-deoxy-D-manno-octulosonate + 2,3,2'3'-Tetrakis(beta-hydroxymyristoyl)-D-glucosaminyl-1,6-beta-D-glucosamine 1,4'-bisphosphate -> CMP + H+ + KDO-lipid IV(A) | cytosol | 2.4.99.12 | WP_066710238.1 | -
3-deoxy-D-manno-octulosonic acid transferase | CMP-3-deoxy-D-manno-octulosonate + KDO-lipid IV(A) -> CMP + H+ + KDO(2)-lipid IV(A) | cytosol | 2.4.99.13 | WP_066710238.1 | -
UDP-N-acetylglucosamine acyltransferase | (R)-3-Hydroxytetradecanoyl-[acyl-carrier protein] + UDP-N-acetyl-D-glucosamine <-> Acyl carrier protein + UDP-3-O-(3-hydroxytetradecanoyl)-N-acetylglucosamine | cytosol | 2.3.1.129 | WP_081423994.1 or (WP_009571390.1 and WP_081423994.1) | -
UDP-3-O-acetylglucosamine deacetylase | H2O + UDP-3-O-(3-hydroxytetradecanoyl)-N-acetylglucosamine -> Acetate + UDP-3-O-(3-hydroxytetradecanoyl)-D-glucosamine | cytosol | 3.5.1.108 | WP_066705834.1 | -
UDP-3-O-(3-hydroxymyristoyl)glucosamine acyltransferase | (R)-3-Hydroxytetradecanoyl-[acyl-carrier protein] + UDP-3-O-(3-hydroxytetradecanoyl)-D-glucosamine -> Acyl carrier protein + H+ + UDP-2,3-bis(3-hydroxytetradecanoyl)glucosamine | cytosol | 2.3.1.191 | WP_066709940.1 | -
Lipid A disaccaride synthase | 2,3-Bis(3-hydroxytetradecanoyl)-beta-D-glucosaminyl 1-phosphate + UDP-2,3-bis(3-hydroxytetradecanoyl)glucosamine -> H+ + Lipid A Disaccharide + UDP | cytosol | 2.4.1.182 | WP_066709675.1 | -
Tetraacyldisaccharide 4'kinase | ATP + Lipid A Disaccharide -> ADP + H+ + 2,3,2'3'-Tetrakis(beta-hydroxymyristoyl)-D-glucosaminyl-1,6-beta-D-glucosamine 1,4'-bisphosphate | cytosol | 2.7.1.130 | WP_066704652.1 | -
UDP-sugar hydrolase | H2O + UDP-2,3-bis(3-hydroxytetradecanoyl)glucosamine -> 2 H+ + 2,3-Bis(3-hydroxytetradecanoyl)-beta-D-glucosaminyl 1-phosphate + UMP | cytosol | 3.6.1.54 | - | -

Genes: WP_066703346.1, WP_066701704.1, WP_066709675.1, WP_066710238.1, WP_066704652.1, WP_066709940.1, WP_081423994.1, WP_009571390.1, WP_066705834.1